Pathway: Glutathione metabolism - Faecalibacterium duncaniae A2165
KEGG pathway fpra00480
Organism: Faecalibacterium duncaniae A2165 (Prokaryotes > Bacteria > Clostridia > Faecalibacterium)
Genes are placed on KEGG's reference pathway by orthology. The organism may not use every step.
Class: Metabolism > Metabolism of other amino acids

[Reactions]
* NADP+ => NADPH. Isocitrate + NADP+ <=> 2-Oxoglutarate + CO2 + NADPH + H+ (R00267, EC 1.1.1.42). Catalysed by isocitrate dehydrogenase: CG447_07690.
* Putrescine => Spermidine. S-Adenosylmethioninamine + Putrescine <=> 5'-Methylthioadenosine + Spermidine (R01920, EC 2.5.1.16). Catalysed by spermidine synthase: CG447_04905.
* Cadaverine => Aminopropylcadaverine. S-Adenosylmethioninamine + Cadaverine <=> 5'-Methylthioadenosine + Aminopropylcadaverine (R08359, EC 2.5.1.16). Catalysed by spermidine synthase: CG447_04905.
